Organism: Prunus persica
Source: PlantRegMap
Method: promoter motif matches that lie in conserved elements or pass the FunTFBS conservation filter

Targets with a functional binding site (FunTFBS) (47):
Prupe.6G320400, Prupe.6G123200, Prupe.1G555500, Prupe.4G013800, Prupe.4G256900, Prupe.2G040500, Prupe.3G068700, Prupe.1G142100, Prupe.7G259800, Prupe.8G236300, Prupe.4G286400, Prupe.1G013500, Prupe.2G143000, Prupe.4G106400, Prupe.1G415200, Prupe.4G183700, Prupe.1G478100, Prupe.8G082400, Prupe.2G164200, Prupe.3G150200, Prupe.1G409200, Prupe.3G273900, Prupe.8G068700, Prupe.6G018500, Prupe.5G226800,
Prupe.6G211200, Prupe.6G196200, Prupe.4G046100, Prupe.8G249800, Prupe.7G068600, Prupe.8G098300, Prupe.1G179200, Prupe.7G047400, Prupe.2G119700, Prupe.1G411400, Prupe.1G587100, Prupe.1G012900, Prupe.1G584700, Prupe.2G056600, Prupe.2G250400, Prupe.1G478200, Prupe.1G266200, Prupe.4G231700, Prupe.5G226700, Prupe.6G183800, Prupe.7G100000, Prupe.7G122400

Targets with a motif in a conserved element (168):
Prupe.1G009700, Prupe.1G071900, Prupe.1G078400, Prupe.1G089700, Prupe.1G089800, Prupe.1G097100, Prupe.1G118200, Prupe.1G122300, Prupe.1G132700, Prupe.1G133200, Prupe.1G176400, Prupe.1G196600, Prupe.1G215800, Prupe.1G222200, Prupe.1G241600, Prupe.1G321600, Prupe.1G335700, Prupe.1G376200, Prupe.1G408400, Prupe.1G415100, Prupe.1G427500, Prupe.1G441900, Prupe.1G442200, Prupe.1G505900, Prupe.1G507700,
Prupe.1G508200, Prupe.1G544200, Prupe.1G554600, Prupe.1G567700, Prupe.2G028700, Prupe.2G080400, Prupe.2G111600, Prupe.2G131200, Prupe.2G177800, Prupe.2G183300, Prupe.2G251000, Prupe.2G277200, Prupe.2G280100, Prupe.2G290400, Prupe.2G316900, Prupe.2G319000, Prupe.3G003600, Prupe.3G014600, Prupe.3G029600, Prupe.3G039200, Prupe.3G039900, Prupe.3G041800, Prupe.3G046500, Prupe.3G047700, Prupe.3G079800,
Prupe.3G093400, Prupe.3G104200, Prupe.3G115300, Prupe.3G118300, Prupe.3G134100, Prupe.3G146900, Prupe.3G173000, Prupe.3G204900, Prupe.3G207800, Prupe.3G216200, Prupe.3G226700, Prupe.3G226900, Prupe.3G231700, Prupe.3G257500, Prupe.3G280100, Prupe.3G280200, Prupe.3G282800, Prupe.3G289800, Prupe.4G000200, Prupe.4G000300, Prupe.4G002500, Prupe.4G004800, Prupe.4G013500, Prupe.4G016100, Prupe.4G022800,
Prupe.4G026000, Prupe.4G029500, Prupe.4G036100, Prupe.4G036700, Prupe.4G040400, Prupe.4G043300, Prupe.4G050200, Prupe.4G055100, Prupe.4G060700, Prupe.4G065100, Prupe.4G085700, Prupe.4G090100, Prupe.4G105400, Prupe.4G128000, Prupe.4G129300, Prupe.4G144200, Prupe.4G155800, Prupe.4G159600, Prupe.4G161400, Prupe.4G168100, Prupe.4G172900, Prupe.4G248800, Prupe.4G260600, Prupe.4G262500, Prupe.4G265800,
Prupe.4G270300, Prupe.5G001700, Prupe.5G036800, Prupe.5G065400, Prupe.5G087500, Prupe.5G099400, Prupe.5G101400, Prupe.5G118000, Prupe.5G125500, Prupe.5G127500, Prupe.5G146500, Prupe.5G169800, Prupe.5G171500, Prupe.5G178500, Prupe.5G192200, Prupe.5G210400, Prupe.5G214100, Prupe.6G004100, Prupe.6G006300, Prupe.6G018000, Prupe.6G018200, Prupe.6G026100, Prupe.6G028200, Prupe.6G028600, Prupe.6G031700,
Prupe.6G034700, Prupe.6G059700, Prupe.6G060300, Prupe.6G061700, Prupe.6G087300, Prupe.6G097500, Prupe.6G114100, Prupe.6G150100, Prupe.6G167400, Prupe.6G178000, Prupe.6G179800, Prupe.6G184600, Prupe.6G186300, Prupe.6G190800, Prupe.6G193400, Prupe.6G236500, Prupe.6G307000, Prupe.6G313400, Prupe.6G318500, Prupe.6G363400, Prupe.7G000200, Prupe.7G019800, Prupe.7G061700, Prupe.7G064300, Prupe.7G152500,
Prupe.7G155100, Prupe.7G155200, Prupe.7G157600, Prupe.7G218500, Prupe.7G254400, Prupe.7G265600, Prupe.8G014400, Prupe.8G040300, Prupe.8G067200, Prupe.8G093200, Prupe.8G115300, Prupe.8G123500, Prupe.8G142500, Prupe.8G143400, Prupe.8G166900, Prupe.8G170600, Prupe.8G204100, Prupe.8G209300

Regulon: Prupe.1G489400 targets
